A KEGG organism pathway
Organism: Beutenbergia cavernae (Prokaryotes > Bacteria > Actinomycetota > Beutenbergia)
The steps and any description are KEGG's general ones. This genome's genes are matched to them by orthology.

Reaction sequence 1
(1) L-Aspartate => Iminoaspartate. L-Aspartate + Oxygen <=> Iminoaspartate + Hydrogen peroxide (R00481, EC 1.4.3.16). Catalysed by L-aspartate oxidase: Bcav_2775.
(2) Iminoaspartate => Quinolinate. Quinolinate + 2 H2O + Orthophosphate <=> Iminoaspartate + Glycerone phosphate (R04292, EC 2.5.1.72). Catalysed by quinolinate synthase: Bcav_2776.
(3) Quinolinate => Nicotinate D-ribonucleotide. Nicotinate D-ribonucleotide + Diphosphate + CO2 <=> Quinolinate + 5-Phospho-alpha-D-ribose 1-diphosphate (R03348, EC 2.4.2.19). Catalysed by nicotinate-nucleotide pyrophosphorylase (carboxylating): Bcav_2774.
(4) Nicotinate D-ribonucleotide <=> Deamino-NAD+. ATP + Nicotinate D-ribonucleotide <=> Diphosphate + Deamino-NAD+ (R03005, EC 2.7.7.18). Catalysed by nicotinate-nucleotide adenylyltransferase: Bcav_1634.
(5) Deamino-NAD+ => NAD+. ATP + Deamino-NAD+ + L-Glutamine + H2O <=> AMP + Diphosphate + NAD+ + L-Glutamate (R00257, EC 6.3.5.1). Catalysed by NAD+ synthase (glutamine-hydrolysing): Bcav_1848.

Further reactions
Succinate semialdehyde => Succinate. Succinate semialdehyde + NAD+ + H2O <=> Succinate + NADH + H+ (R00713, EC 1.2.1.16). Catalysed by succinate-semialdehyde dehydrogenase / glutarate-semialdehyde dehydrogenase: Bcav_0735, Bcav_1896.
Succinate semialdehyde => Succinate. Succinate semialdehyde + NADP+ + H2O <=> Succinate + NADPH + H+ (R00714, EC 1.2.1.16, 1.2.1.79). Catalysed by succinate-semialdehyde dehydrogenase / glutarate-semialdehyde dehydrogenase: Bcav_0735, Bcav_1896.
Nicotinate D-ribonucleotide <=> Nicotinate. Nicotinate D-ribonucleotide + Diphosphate + ADP + Orthophosphate <=> Nicotinate + 5-Phospho-alpha-D-ribose 1-diphosphate + ATP + H2O + H+ (R01724, EC 6.3.4.21). Catalysed by nicotinate phosphoribosyltransferase: Bcav_2742.
Nicotinate D-ribonucleotide => Nicotinate D-ribonucleoside. Nicotinate D-ribonucleotide + H2O <=> Nicotinate D-ribonucleoside + Orthophosphate (R03346, EC 3.1.3.5). Catalysed by 5'-nucleotidase: Bcav_1461, Bcav_0364; 5'-nucleotidase: Bcav_3643; 5'/3'-nucleotidase: Bcav_3494.
Nicotinate D-ribonucleoside <=> Nicotinate. Nicotinate D-ribonucleoside + Orthophosphate <=> Nicotinate + alpha-D-Ribose 1-phosphate + H+ (R02295, EC 2.4.2.1). Catalysed by purine-nucleoside phosphorylase: Bcav_2933.
Deamino-NAD+ => Nicotinate D-ribonucleotide. Deamino-NAD+ + H2O <=> AMP + Nicotinate D-ribonucleotide (R03004, EC 3.6.1.22). Catalysed by NAD+ diphosphatase: Bcav_2899.
Nicotinamide => Nicotinate. Nicotinamide + H2O <=> Nicotinate + Ammonia (R01268, EC 3.5.1.19). Catalysed by nicotinamidase/pyrazinamidase: Bcav_0958.
NAD+ => Nicotinamide D-ribonucleotide. NAD+ + H2O <=> AMP + Nicotinamide D-ribonucleotide (R00103, EC 3.6.1.22). Catalysed by NAD+ diphosphatase: Bcav_2899.
Nicotinamide D-ribonucleotide <=> NAD+. ATP + Nicotinamide D-ribonucleotide <=> Diphosphate + NAD+ (R00137, EC 2.7.7.18). Catalysed by nicotinate-nucleotide adenylyltransferase: Bcav_1634.
NAD+ => NADP+. ATP + NAD+ <=> ADP + NADP+ (R00104, EC 2.7.1.23). Catalysed by NAD+ kinase: Bcav_2356.
NAD+ <=> NADP+. NADPH + NAD+ + H+ <=> NADP+ + NADH + H+ (R13176, EC 7.1.1.1). Catalysed by proton-translocating NAD(P)+ transhydrogenase subunit alpha: Bcav_2783; proton-translocating NAD(P)+ transhydrogenase subunit beta: Bcav_2784.
Nicotinamide D-ribonucleotide => Nicotinate D-ribonucleotide. Nicotinamide D-ribonucleotide + H2O <=> Nicotinate D-ribonucleotide + Ammonia (R02322, EC 3.5.1.42). Catalysed by nicotinamide-nucleotide amidase: Bcav_2456.
Nicotinamide D-ribonucleotide => Nicotinamide-beta-riboside. Nicotinamide D-ribonucleotide + H2O <=> Nicotinamide-beta-riboside + Orthophosphate (R02323, EC 3.1.3.5). Catalysed by 5'-nucleotidase: Bcav_1461, Bcav_0364; 5'-nucleotidase: Bcav_3643; 5'/3'-nucleotidase: Bcav_3494.
Nicotinamide-beta-riboside <=> Nicotinamide. Nicotinamide-beta-riboside + Orthophosphate <=> Nicotinamide + alpha-D-Ribose 1-phosphate (R02294, EC 2.4.2.1). Catalysed by purine-nucleoside phosphorylase: Bcav_2933.

Compounds on the reference map, across all species
NAD+; NADP+; Pyruvate; Succinate; L-Aspartate; Glycerone phosphate; Fumarate; Nicotinamide; Propanoate; Succinate semialdehyde; Nicotinate; 4-Aminobutanoate; Nicotinamide D-ribonucleotide; Nicotine; Deamino-NAD+; 2,3-Dimethylmaleate; 6-Hydroxynicotinate; (S)-6-Hydroxynicotine; 2,5-Dihydroxypyridine; Nicotinate D-ribonucleotide; 6-Hydroxypseudooxynicotine; Maleic acid; Maleamate; Methylitaconate; 1-Methylnicotinamide; 2-Methyleneglutarate; (R)-6-Hydroxynicotine; 2,6-Dihydroxypyridine; Nicotinamide-beta-riboside; 2,3,6-Trihydroxypyridine; (2R,3S)-2,3-Dimethylmalate; Quinolinate; 6-Oxo-1,4,5,6-tetrahydronicotinate; Nicotinurate; Iminoaspartate; Nicotinate D-ribonucleoside; N1-Methyl-2-pyridone-5-carboxamide; N1-Methyl-4-pyridone-5-carboxamide; 1-Methylpyrrolinium; 2,6-Dihydroxynicotinate; 2,6-Dihydroxypseudooxynicotine; 4-Methylaminobutyrate; 2,6-Dihydroxy-N-methylmyosmine; Blue pigment; 2-Formylglutarate; (R)-Nicotine; (S)-2-(Hydroxymethyl)glutarate; N-Formylmaleamic acid; 4-Oxo-1-(3-pyridyl)-1-butanone; 3-Succinoylpyridine; 6-Hydroxy-3-succinoylpyridine; Pseudooxynicotine; 3,3'-Bipyridine-2,2',5,5',6,6'-hexol; 5-(N-Methyl-4,5-dihydro-1H-pyrrol-2-yl)pyridin-2-ol; N-Methylmyosmine

This pathway is Nicotinate and nicotinamide metabolism - Beutenbergia cavernae.
KEGG pathway bcv00760
Class: Metabolism > Metabolism of cofactors and vitamins

Modules complete in this genome
NAD biosynthesis, aspartate => quinolinate => NAD (M00115)

Related pathways
Citrate cycle (TCA cycle); Alanine, aspartate and glutamate metabolism; Tryptophan metabolism; Pyruvate metabolism; C5-Branched dibasic acid metabolism
